L-lysine biosynthesis via DAP pathway in Tomitella fengzijianii

Class: Amino-acid biosynthesis. Proteins placed by automatic annotation (unreviewed entries).

Sub-pathway: (S)-tetrahydrodipicolinate from L-aspartate
Step 1 of 4: aspartate kinase (EC 2.7.2.4). Genes: FO059_02550 (A0A516X043)
  L-aspartate + ATP = 4-phospho-L-aspartate + ADP [RHEA:23776]
Step 2 of 4: aspartate-semialdehyde dehydrogenase (EC 1.2.1.11). Genes: asd (FO059_02555, A0A516WZZ5)
  L-aspartate 4-semialdehyde + phosphate + NADP(+) = 4-phospho-L-aspartate + NADPH + H(+) [RHEA:24284]
Step 3 of 4: 4-hydroxy-tetrahydrodipicolinate synthase (EC 4.3.3.7). Genes: dapA (FO059_01000, A0A516WZA9), dapA (FO059_10375, A0A516X3T3)
  L-aspartate 4-semialdehyde + pyruvate = (2S,4S)-4-hydroxy-2,3,4,5-tetrahydrodipicolinate + H2O + H(+) [RHEA:34171]
Step 4 of 4: 4-hydroxy-tetrahydrodipicolinate reductase (EC 1.17.1.8). Genes: dapB (FO059_10400, A0A516X3L5)
  (S)-2,3,4,5-tetrahydrodipicolinate + NAD(+) + H2O = (2S,4S)-4-hydroxy-2,3,4,5-tetrahydrodipicolinate + NADH + H(+) [RHEA:35323]
  (S)-2,3,4,5-tetrahydrodipicolinate + NADP(+) + H2O = (2S,4S)-4-hydroxy-2,3,4,5-tetrahydrodipicolinate + NADPH + H(+) [RHEA:35331]

Sub-pathway: DL-2,6-diaminopimelate from (S)-tetrahydrodipicolinate
Step 1 of 1: diaminopimelate dehydrogenase (EC 1.4.1.16). Genes: FO059_12740 (A0A516X4P8)
  meso-2,6-diaminopimelate + NADP(+) + H2O = (S)-2-amino-6-oxoheptanedioate + NH4(+) + NADPH + H(+) [RHEA:13561]

Sub-pathway: LL-2,6-diaminopimelate from (S)-tetrahydrodipicolinate (succinylase route)
Step 1 of 3: 2,3,4,5-tetrahydropyridine-2,6-dicarboxylate N-succinyltransferase (EC 2.3.1.117). Genes: dapD (FO059_07660, A0A516X2G9)
  (S)-2,3,4,5-tetrahydrodipicolinate + succinyl-CoA + H2O = (S)-2-succinylamino-6-oxoheptanedioate + CoA [RHEA:17325]

Sub-pathway: DL-2,6-diaminopimelate from LL-2,6-diaminopimelate
Step 1 of 1: diaminopimelate epimerase (EC 5.1.1.7). Genes: dapF (FO059_10240, A0A516X3H9)
  (2S,6S)-2,6-diaminopimelate = meso-2,6-diaminopimelate [RHEA:15393]

Sub-pathway: L-lysine from DL-2,6-diaminopimelate
Step 1 of 1: diaminopimelate decarboxylase (EC 4.1.1.20). Genes: lysA (FO059_08015, A0A516X2L2)
  meso-2,6-diaminopimelate + H(+) = L-lysine + CO2 [RHEA:15101]
